Organism: Melampsora larici-populina 98AG31. Proteins placed by automatic annotation (unreviewed entries).

Sub-pathway: L-glutamate from 2-oxoglutarate and L-glutamine (NADP(+) route)
Step 1 of 1: glutamate synthase (NADPH) (EC 1.4.1.13); glutamate synthase (NADH) (EC 1.4.1.14). Genes: MELLADRAFT_48761 (F4RPY8)
  2 L-glutamate + NADP(+) = L-glutamine + 2-oxoglutarate + NADPH + H(+) [RHEA:15501]
  2 L-glutamate + NAD(+) = L-glutamine + 2-oxoglutarate + NADH + H(+) [RHEA:13753]

Pathway: L-glutamate biosynthesis via GLT pathway (amino-acid biosynthesis) in Melampsora larici-populina 98AG31.
